Organism: Mumia zhuanghuii. Proteins placed by automatic annotation (unreviewed entries).

Sub-pathway: sulfite from sulfate
Step 2 of 3: adenylyl-sulfate kinase (EC 2.7.1.25). Genes: cysC (FHE65_17120, A0A5C4MJN9), cysC (FE697_005760, A0A5Q6S4Q3)
  adenosine 5'-phosphosulfate + ATP = 3'-phosphoadenylyl sulfate + ADP + H(+) [RHEA:24152]

Pathway: hydrogen sulfide biosynthesis (sulfur metabolism) in Mumia zhuanghuii.
